Glycine and Serine Metabolism in Microbacterium hominis NBRC 15708
Subsystem of EMBL GEMs Microbacterium hominis NBRC 15708, a genome-scale metabolic model of Microbacterium hominis NBRC 15708. It holds 10 reactions and 10 genes.
The model file names no subsystems; reactions are grouped by the subsystem or pathway that their identifiers have in BiGG, VMH, KEGG or MetaCyc, so a group may be only a fragment of its pathway.

reaction | equation | compartment | EC | gene rule | PMID
DSERDHr: D-serine dehydrogenase | NADP+ + D-Serine ⇌ 2-Aminomalonate semialdehyde + H+ + NADPH | cytosol | - | WP_061782532.1 | -
LSERDHr: L-serine dehydrogenase | NADP+ + L-Serine ⇌ 2-Aminomalonate semialdehyde + H+ + NADPH | cytosol | 1.1.1.276 | WP_061782532.1 or WP_082808054.1 | -
GLYCK2: Glycerate kinase | ATP + (R)-Glycerate → D-Glycerate 2-phosphate + ADP + H+ | cytosol | 2.7.1.31 | WP_061782014.1 | -
PGCD: Phosphoglycerate dehydrogenase | 3-Phospho-D-glycerate + NAD+ → 3-Phosphohydroxypyruvate + H+ + NADH | cytosol | 1.1.1.95 | WP_060958425.1 | -
PSERT: Phosphoserine transaminase | 3-Phosphohydroxypyruvate + L-Glutamate → 2-Oxoglutarate + O-Phospho-L-serine | cytosol | 2.6.1.52 | WP_061782276.1 | -
PSP_L: Phosphoserine phosphatase (L-serine) | H2O + O-Phospho-L-serine → Phosphate + L-Serine | cytosol | 3.1.3.3 | WP_061781726.1 | -
GHMT2r: Glycine hydroxymethyltransferase, reversible | L-Serine + 5,6,7,8-Tetrahydrofolate ⇌ Glycine + H2O + 5,10-Methylenetetrahydrofolate | cytosol | 2.1.2.1 | WP_061781839.1 | -
GLYAT: Glycine C-acetyltransferase | Acetyl-CoA + Glycine ⇌ L-2-Amino-3-oxobutanoate + CoA | cytosol | 2.3.1.37 | - | -
SERD_L: L-serine deaminase | L-Serine → Ammonium + Pyruvate | cytosol | 4.3.1.19 | WP_060959040.1 or WP_061782592.1 or WP_082734047.1 | -
SERD_D: D-serine deaminase | D-Serine → Ammonium + Pyruvate | cytosol | 4.3.1.18 | WP_060959040.1 | -